Glycine biosynthesis in Clavibacter michiganensis subsp. michiganensis

Class: Amino-acid biosynthesis. Proteins placed by automatic annotation (unreviewed entries).

Sub-pathway: glycine from L-serine
Step 1 of 1: glycine hydroxymethyltransferase (EC 2.1.2.1). Genes: glyA1 (CMMCAS07_02900, A0A251XK89)
  (6R)-5,10-methylene-5,6,7,8-tetrahydrofolate + glycine + H2O = (6S)-5,6,7,8-tetrahydrofolate + L-serine [RHEA:15481]
